Selenocysteinyl-tRNA(Sec) biosynthesis in Desulfobacula phenolica

Class: Aminoacyl-tRNA biosynthesis. Proteins placed by automatic annotation (unreviewed entries).

Sub-pathway: L-seryl-tRNA(Sec) from L-serine and tRNA(Sec)
Step 1 of 1: serine--tRNA ligase (EC 6.1.1.11). Genes: serS (SAMN04487931_102259, A0A1H2DW26)
  tRNA(Ser) + L-serine + ATP = L-seryl-tRNA(Ser) + AMP + diphosphate + H(+) [RHEA:12292]
  tRNA(Sec) + L-serine + ATP = L-seryl-tRNA(Sec) + AMP + diphosphate + H(+) [RHEA:42580]

Sub-pathway: selenocysteinyl-tRNA(Sec) from L-seryl-tRNA(Sec) (bacterial route)
Step 1 of 1: L-seryl-tRNA(Sec) selenium transferase (EC 2.9.1.1). Genes: selA (SAMN04487931_10416, A0A1H2F8F6)
  L-seryl-tRNA(Sec) + selenophosphate + H(+) = L-selenocysteinyl-tRNA(Sec) + phosphate [RHEA:22728]
